One subsystem of AGORA2 Olsenella profusa F019501, a genome-scale metabolic model of Olsenella profusa F019501, version 2.01: 12 reactions and 15 genes.
Reactions are grouped by the subsystem they have in other AGORA2 strains.

reaction | equation | compartment | EC | gene rule | PMID
altronate hydrolase | D-Altronate → 2-Dehydro-3-deoxy-D-gluconate + H2O | cytoplasm | 4.2.1.7 | g.207382.CDS.1322 | -
2-dehydro-3-deoxygluconokinase | 2-Dehydro-3-deoxy-D-gluconate + ATP → 2-Dehydro-3-deoxy-D-gluconate 6-phosphate + ADP + H+ | cytoplasm | 2.7.1.178, 2.7.1.45 | g.207382.CDS.1710 or g.207382.CDS.1490 | -
L-arabinose isomerase | L-arabinose ⇌ L-Ribulose | cytoplasm | 5.3.1.4 | g.207382.CDS.1397 or g.207382.CDS.1718 | -
D ribose aldose ketose isomerase | D-ribose ⇌ D-ribulose | cytoplasm | - | g.207382.CDS.904 or g.207382.CDS.1137 | -
glucuronate isomerase (D-glucuronate) | D-glucuronate ⇌ D-Fructuronate | cytoplasm | 5.3.1.12 | g.207382.CDS.1000 | -
glucuronate isomerase (D-galacturonate) | D-Galacturonate ⇌ D-Tagaturonate | cytoplasm | 5.3.1.12 | g.207382.CDS.1000 | -
tagaturonate reductase | D-Altronate + NAD+ ⇌ H+ + NADH + D-Tagaturonate | cytoplasm | 1.1.1.58 | g.207382.CDS.1877 | -
D-mannonate hydrolyase | D-Mannonate → 2-Dehydro-3-deoxy-D-gluconate + H2O | cytoplasm | 4.2.1.8 | g.207382.CDS.1561 | -
L-ribulose-5-phosphate 3-epimerase | L-Ribulose 5-phosphate ⇌ L-Xylulose 5-phosphate | cytoplasm | - | g.207382.CDS.2162 | -
L-ribulose-phosphate 4-epimerase | L-Ribulose 5-phosphate ⇌ D-xylulose 5-phosphate(2-) | cytoplasm | 5.1.3.4 | g.207382.CDS.1058 or g.207382.CDS.1564 | -
Rhamnulose-1-phosphate aldolase (xylulose-1-phosphate) | L-Xylulose 1-phosphate → Dihydroxyacetone phosphate + glycolaldehyde | cytoplasm | 4.1.2.19 | g.207382.CDS.920 | -
xylose isomerase | aldehydo-D-xylose ⇌ D-xylulose | cytoplasm | 5.3.1.5 | g.207382.CDS.987 | -

Genes: g.207382.CDS.1322, g.207382.CDS.1397, g.207382.CDS.1718, g.207382.CDS.1710, g.207382.CDS.1490, g.207382.CDS.904, g.207382.CDS.1137, g.207382.CDS.1000, g.207382.CDS.1561, g.207382.CDS.2162, g.207382.CDS.1058, g.207382.CDS.1564, g.207382.CDS.920, g.207382.CDS.1877, g.207382.CDS.987

Subsystem: Pentose and glucuronate interconversions